Protein biosynthesis > organelle machinery > mitochondrial ribosome biogenesis > small ribosomal subunit proteome > component uS4m
Chenopodium quinoa, MapMan bin assignment (MapMan store resource 546)

Identifier: 17.6.1.3.3
Parent bin: Protein biosynthesis > organelle machinery > mitochondrial ribosome biogenesis > small ribosomal subunit proteome

Genes assigned to this bin (1):
- yp_009561111.1
